Organism: Solanum tuberosum
Source: MapMan bin assignment (PLAZA 5.0)

N-degron pathways (23):
- LOC102592309 (ubiquitin-conjugating enzyme E2 5)
- LOC102582713 (plant cysteine oxidase 2-like)
- LOC102604229 (ubiquitin-conjugating enzyme E2-23 kDa-like)
- LOC102587216 (E3 ubiquitin-protein ligase PRT1)
- LOC102586858 (protein RMD5 homolog A)
- PGSC0003DMG400011473
- LOC102603285 (plant cysteine oxidase 4-like)
- LOC102603326 (ubiquitin-conjugating enzyme E2-23 kDa)
- PGSC0003DMG400006936
- PGSC0003DMG400007716
- LOC102599742 (protein N-terminal asparagine amidohydrolase)
- LOC102602580 (plant cysteine oxidase 3)
- LOC102589999 (COMPASS-like H3K4 histone methylase component WDR5B)
- LOC102606412 (glucose-induced degradation protein 8 homolog)
- LOC102583631 (ubiquitin-conjugating enzyme E2 32)
- LOC102605228 (arginyl-tRNA--protein transferase 2-like)
- LOC102591166 (glucose-induced degradation protein 4 homolog)
- LOC102604749 (protein N-terminal glutamine amidohydrolase)
- LOC102593179 (plant cysteine oxidase 2)
- LOC102600596 (WD repeat-containing protein 26-like)
- LOC102585474 (probable E3 ubiquitin ligase SUD1)
- LOC102601750 (ubiquitin-conjugating enzyme E2 34-like)
- PGSC0003DMG400003003

Conjugation (581):
LOC102577553, LOC102577784, LOC102577800, LOC102578157, LOC102578305, LOC102578338, LOC102578404, LOC102578468, LOC102578485, LOC102578614, LOC102578626, LOC102578815, LOC102578831, LOC102578856, LOC102578980, LOC102579075, LOC102579093, LOC102579222, LOC102579240, LOC102579292, LOC102579383, LOC102579459, LOC102579551, LOC102579592, LOC102579604,
LOC102579682, LOC102579737, LOC102579870, LOC102579895, LOC102579911, LOC102579979, LOC102580028, LOC102580055, LOC102580107, LOC102580115, LOC102580191, LOC102580251, LOC102580324, LOC102580408, LOC102580434, LOC102580530, LOC102580723, LOC102580795, LOC102580806, LOC102580828, LOC102580883, LOC102581034, LOC102581266, LOC102581361, LOC102581385,
LOC102581460, LOC102581632, LOC102581703, LOC102581755, LOC102581893, LOC102581901, LOC102581905, LOC102581976, LOC102581998, LOC102582007, LOC102582064, LOC102582123, LOC102582161, LOC102582195, LOC102582225, LOC102582340, LOC102582342, LOC102582422, LOC102582441, LOC102582484, LOC102582496, LOC102582551, LOC102582613, LOC102582687, LOC102582817,
LOC102582829, LOC102582857, LOC102583047, LOC102583100, LOC102583140, LOC102583194, LOC102583336, LOC102583372, LOC102583422, LOC102583436, LOC102583476, LOC102583494, LOC102583568, LOC102583631, LOC102583669, LOC102583693, LOC102583750, LOC102583865, LOC102583909, LOC102584002, LOC102584079, LOC102584135, LOC102584192, LOC102584264, LOC102584302,
LOC102584314, LOC102584351, LOC102584415, LOC102584453, LOC102584648, LOC102584832, LOC102584855, LOC102584972, LOC102584974, LOC102584995, LOC102585008, LOC102585204, LOC102585213, LOC102585248, LOC102585558, LOC102585563, LOC102585575, LOC102585639, LOC102585645, LOC102585646, LOC102585676, LOC102585851, LOC102585877, LOC102585885, LOC102585890,
LOC102585949, LOC102586208, LOC102586223, LOC102586360, LOC102586439, LOC102586464, LOC102586525, LOC102586535, LOC102586579, LOC102586651, LOC102587135, LOC102587143, LOC102587170, LOC102587185, LOC102587314, LOC102587354, LOC102587358, LOC102587426, LOC102587478, LOC102587538, LOC102587555, LOC102587647, LOC102587672, LOC102587699, LOC102587708,
LOC102587805, LOC102587932, LOC102587939, LOC102587989, LOC102588017, LOC102588086, LOC102588185, LOC102588289, LOC102588346, LOC102588380, LOC102588424, LOC102588519, LOC102588618, LOC102588776, LOC102588808, LOC102588847, LOC102588886, LOC102588892, LOC102588901, LOC102589098, LOC102589149, LOC102589332, LOC102589403, LOC102589433, LOC102589673,
LOC102589784, LOC102589792, LOC102589840, LOC102589934, LOC102589968, LOC102590223, LOC102590273, LOC102590296, LOC102590325, LOC102590413, LOC102590429, LOC102590461, LOC102590482, LOC102590609, LOC102590644, LOC102590740, LOC102590788, LOC102590885, LOC102591056, LOC102591070, LOC102591171, LOC102591309, LOC102591415, LOC102591559, LOC102591564,
LOC102591646, LOC102591652, LOC102591903, LOC102591942, LOC102592226, LOC102592279, LOC102592290, LOC102592309, LOC102592355, LOC102592492, LOC102592686, LOC102592726, LOC102592783, LOC102592926, LOC102593028, LOC102593048, LOC102593062, LOC102593068, LOC102593196, LOC102593388, LOC102593465, LOC102593583, LOC102593598, LOC102593603, LOC102593626,
LOC102593648, LOC102593658, LOC102593696, LOC102593718, LOC102593857, LOC102593861, LOC102593935, LOC102593982, LOC102593986, LOC102594011, LOC102594038, LOC102594177, LOC102594220, LOC102594289, LOC102594316, LOC102594380, LOC102594408, LOC102594483, LOC102594508, LOC102594650, LOC102594656, LOC102594789, LOC102594854, LOC102594960, LOC102595119,
LOC102595125, LOC102595336, LOC102595349, LOC102595356, LOC102595373, LOC102595511, LOC102595619, LOC102595716, LOC102595778, LOC102595805, LOC102595839, LOC102595841, LOC102595850, LOC102595854, LOC102595867, LOC102596027, LOC102596104, LOC102596499, LOC102596509, LOC102596603, LOC102596809, LOC102596908, LOC102596989, LOC102597133, LOC102597290,
LOC102597334, LOC102597417, LOC102597456, LOC102597478, LOC102597750, LOC102597766, LOC102597955, LOC102598117, LOC102598134, LOC102598215, LOC102598253, LOC102598314, LOC102598328, LOC102598484, LOC102598553, LOC102598642, LOC102598667, LOC102598676, LOC102598699, LOC102598700, LOC102598727, LOC102598785, LOC102598833, LOC102598921, LOC102599250,
LOC102599259, LOC102599342, LOC102599344, LOC102599431, LOC102599562, LOC102599572, LOC102599592, LOC102599865, LOC102599876, LOC102599899, LOC102599929, LOC102599941, LOC102600048, LOC102600049, LOC102600072, LOC102600104, LOC102600108, LOC102600149, LOC102600171, LOC102600219, LOC102600239, LOC102600273, LOC102600294, LOC102600340, LOC102600372,
LOC102600465, LOC102600625, LOC102600705, LOC102600727, LOC102600735, LOC102600745, LOC102600767, LOC102600779, LOC102600790, LOC102600882, LOC102600907, LOC102600928, LOC102601177, LOC102601227, LOC102601282, LOC102601283, LOC102601332, LOC102601387, LOC102601406, LOC102601442, LOC102601575, LOC102601599, LOC102601643, LOC102601655, LOC102601685,
LOC102601750, LOC102601769, LOC102601784, LOC102601894, LOC102601918, LOC102601938, LOC102601988, LOC102602007, LOC102602019, LOC102602068, LOC102602109, LOC102602343, LOC102602348, LOC102602368, LOC102602499, LOC102602506, LOC102602628, LOC102602768, LOC102602774, LOC102602813, LOC102602997, LOC102603086, LOC102603271, LOC102603282, LOC102603288,
LOC102603326, LOC102603457, LOC102603567, LOC102603572, LOC102603721, LOC102603878, LOC102603903, LOC102603918, LOC102603952, LOC102604026, LOC102604093, LOC102604126, LOC102604229, LOC102604252, LOC102604263, LOC102604295, LOC102604512, LOC102604544, LOC102604689, LOC102604702, LOC102604746, LOC102604814, LOC102604905, LOC102604950, LOC102604957,
LOC102605003, LOC102605063, LOC102605089, LOC102605143, LOC102605149, LOC102605238, LOC102605310, LOC102605351, LOC102605397, LOC102605430, LOC102605471, LOC102605675, LOC102605926, LOC102606063, LOC102606315, LOC107057658, LOC107057664, LOC107057962, LOC107058042, LOC107058063, LOC107059266, LOC107059864, LOC107060214, LOC107060591, LOC107060592,
LOC107060603, LOC107061300, LOC107061520, LOC107061636, LOC107061718, LOC107062219, LOC107062603, LOC107063186, LOC107063199, LOC107063206, LOC107063499, LOC107063500, LOC107063502, PGSC0003DMG400000196, PGSC0003DMG400000837, PGSC0003DMG400001232, PGSC0003DMG400001314, PGSC0003DMG400002007, PGSC0003DMG400002433, PGSC0003DMG400002699, PGSC0003DMG400003003, PGSC0003DMG400003284, PGSC0003DMG400003299, PGSC0003DMG400003351, PGSC0003DMG400003428,
PGSC0003DMG400003729, PGSC0003DMG400003796, PGSC0003DMG400004288, PGSC0003DMG400006044, PGSC0003DMG400006481, PGSC0003DMG400007422, PGSC0003DMG400008114, PGSC0003DMG400008948, PGSC0003DMG400009581, PGSC0003DMG400010378, PGSC0003DMG400010409, PGSC0003DMG400010476, PGSC0003DMG400011359, PGSC0003DMG400011831, PGSC0003DMG400012310, PGSC0003DMG400012570, PGSC0003DMG400012583, PGSC0003DMG400013111, PGSC0003DMG400013272, PGSC0003DMG400013351, PGSC0003DMG400013666, PGSC0003DMG400013734, PGSC0003DMG400013899, PGSC0003DMG400013911, PGSC0003DMG400014085,
PGSC0003DMG400014430, PGSC0003DMG400014431, PGSC0003DMG400014914, PGSC0003DMG400015235, PGSC0003DMG400015319, PGSC0003DMG400015643, PGSC0003DMG400015661, PGSC0003DMG400016218, PGSC0003DMG400016805, PGSC0003DMG400017783, PGSC0003DMG400018642, PGSC0003DMG400020544, PGSC0003DMG400020569, PGSC0003DMG400020921, PGSC0003DMG400021214, PGSC0003DMG400021325, PGSC0003DMG400021326, PGSC0003DMG400021356, PGSC0003DMG400021359, PGSC0003DMG400021360, PGSC0003DMG400021422, PGSC0003DMG400021700, PGSC0003DMG400022246, PGSC0003DMG400022247, PGSC0003DMG400022356,
PGSC0003DMG400023053, PGSC0003DMG400023160, PGSC0003DMG400023255, PGSC0003DMG400023634, PGSC0003DMG400024857, PGSC0003DMG400025426, PGSC0003DMG400026173, PGSC0003DMG400026965, PGSC0003DMG400027287, PGSC0003DMG400027436, PGSC0003DMG400027818, PGSC0003DMG400027977, PGSC0003DMG400028383, PGSC0003DMG400028687, PGSC0003DMG400028940, PGSC0003DMG400029067, PGSC0003DMG400029165, PGSC0003DMG400029680, PGSC0003DMG400029801, PGSC0003DMG400030378, PGSC0003DMG400030473, PGSC0003DMG400030571, PGSC0003DMG400030638, PGSC0003DMG400030821, PGSC0003DMG400031233,
PGSC0003DMG400031292, PGSC0003DMG400031297, PGSC0003DMG400031298, PGSC0003DMG400031300, PGSC0003DMG400031459, PGSC0003DMG400033700, PGSC0003DMG400034923, PGSC0003DMG400035071, PGSC0003DMG400035317, PGSC0003DMG400036000, PGSC0003DMG400036247, PGSC0003DMG400036420, PGSC0003DMG400036602, PGSC0003DMG400037423, PGSC0003DMG400037650, PGSC0003DMG400037817, PGSC0003DMG400037819, PGSC0003DMG400038083, PGSC0003DMG400038085, PGSC0003DMG400038819, PGSC0003DMG400038862, PGSC0003DMG400038891, PGSC0003DMG400039032, PGSC0003DMG400039496, PGSC0003DMG400040284,
PGSC0003DMG400040459, PGSC0003DMG400040733, PGSC0003DMG400040830, PGSC0003DMG400041336, PGSC0003DMG400041806, PGSC0003DMG400042909, PGSC0003DMG400043483, PGSC0003DMG400043742, PGSC0003DMG400043773, PGSC0003DMG400043993, PGSC0003DMG400044791, PGSC0003DMG400044834, PGSC0003DMG400045645, PGSC0003DMG400045722, PGSC0003DMG400047169, PGSC0003DMG401000938, PGSC0003DMG401011946, PGSC0003DMG401012192, PGSC0003DMG401013254, PGSC0003DMG401016693, PGSC0003DMG401022579, PGSC0003DMG401023052, PGSC0003DMG401023705, PGSC0003DMG401029469, PGSC0003DMG401029471,
PGSC0003DMG402000938, PGSC0003DMG402008399, PGSC0003DMG402011946, PGSC0003DMG402022274, PGSC0003DMG402023705, PGSC0003DMG402029469

Deconjugation (50):
LOC102604177, LOC102577725, LOC102588514, PGSC0003DMG400014785, LOC102579768, LOC102583259, LOC102597632, LOC102581627, LOC102578848, LOC102588481, LOC102599183, LOC102598097, LOC102594071, LOC102593182, PGSC0003DMG400012740, PGSC0003DMG400019694, LOC107062608, PGSC0003DMG400010378, LOC102598757, LOC102602101, LOC102582831, PGSC0003DMG402023161, LOC102605421, PGSC0003DMG401018450, LOC102599895,
LOC102589967, LOC102584188, LOC102580660, PGSC0003DMG400027413, LOC102597751, PGSC0003DMG402018450, LOC102580352, LOC102602261, PGSC0003DMG400001150, LOC102591169, LOC102593504, LOC102603289, LOC102597381, LOC102583887, LOC102585589, LOC102606023, LOC102598496, PGSC0003DMG400027635, LOC102591038, LOC102601554, PGSC0003DMG400033892, LOC102584496, LOC102583927, PGSC0003DMG402034099, PGSC0003DMG402006689

Membrane-associated degradation (35):
PGSC0003DMG400019450 LOC102601282 LOC102595360 LOC102577706 PGSC0003DMG400017491 LOC102603745 LOC102600837 LOC102579123 LOC102601939 LOC102579737 LOC102593740 LOC102580055 LOC102603772 LOC102584989 LOC102589113 PGSC0003DMG400024190 LOC102588443 LOC102588776 LOC102600114 LOC102588312 LOC102583193 LOC102604588 LOC102592394 LOC102605351 LOC102593467
LOC102597683 LOC102593678 LOC102580015 LOC102583670 LOC102594700 LOC102591449 PGSC0003DMG400006034 LOC102583198 LOC102594636 LOC102604311

26S (49):
- LOC102603250 (26S proteasome non-ATPase regulatory subunit 8 homolog A)
- PGSC0003DMG401006167
- LOC102600813 (proteasome subunit alpha type-2-B)
- LOC102580368 (26S protease regulatory subunit 6A homolog)
- LOC102584724 (26S proteasome non-ATPase regulatory subunit 12 homolog B-like)
- LOC102600142 (26S proteasome non-ATPase regulatory subunit 6 homolog)
- LOC102584898 (26S protease regulatory subunit 7 homolog A)
- LOC102587438 (probable proteasome inhibitor)
- LOC102599949 (26S proteasome non-ATPase regulatory subunit 13 homolog B-like)
- LOC102592412 (proteasome subunit alpha type-1-B-like)
- LOC102597919 (proteasome subunit alpha type-1-B-like)
- LOC102598896 (proteasome subunit beta type-2-B)
- LOC102587439 (proteasome subunit beta type-6)
- PGSC0003DMG400015804
- LOC102600302 (proteasome subunit beta type-4)
- PGSC0003DMG400014972
- PGSC0003DMG402006167
- LOC102604637 (26S proteasome regulatory subunit 4 homolog A)
- LOC102596046 (proteasome subunit alpha type-7-like)
- LOC102589500 (26S protease regulatory subunit S10B homolog B-like)
- LOC102577646 (proteasome-like protein alpha subunit)
- LOC102599627 (proteasome subunit alpha type-5)
- PGSC0003DMG400016969
- LOC102605209 (26S proteasome non-ATPase regulatory subunit 14 homolog)
- LOC102577768 (POTATP1)
- LOC102589450 (proteasome subunit alpha type-4-like)
- LOC102595078 (proteasome subunit beta type-1-like)
- PGSC0003DMG400016358
- LOC102577817 (uncharacterized LOC102577817)
- LOC102582717 (proteasome subunit alpha type-6)
- LOC102581342 (proteasome subunit alpha type-3-like)
- LOC102594714 (26S proteasome non-ATPase regulatory subunit 4 homolog)
- LOC102592103 (proteasome subunit beta type-6-like)
- PGSC0003DMG400013210
- LOC102603313 (26S protease regulatory subunit 7 homolog A-like)
- LOC102591288 (proteasome subunit beta type-1)
- LOC102602759 (26S proteasome non-ATPase regulatory subunit 12 homolog A-like)
- LOC102600015 (proteasome subunit alpha type-3)
- LOC102583874 (proteasome subunit alpha type-5)
- LOC102582954 (proteasome subunit beta type-5-like)
- LOC102586542 (26S proteasome non-ATPase regulatory subunit 1 homolog A-like)
- LOC102598387 (26S proteasome non-ATPase regulatory subunit 13 homolog B)
- PGSC0003DMG400002408
- LOC102584171 (26S proteasome non-ATPase regulatory subunit 11 homolog)
- LOC102579765 (26S protease regulatory subunit 6B homolog)
- LOC102584699 (26S proteasome non-ATPase regulatory subunit 4 homolog)
- LOC102599420 (proteasome subunit beta type-3-A)
- LOC102586490 (26S proteasome non-ATPase regulatory subunit 2 homolog A)
- LOC102585142 (26S proteasome non-ATPase regulatory subunit 1 homolog A)

MapMan bin: Protein homeostasis > ubiquitin-proteasome system
Identifier: 19.2
Parent bin: Protein homeostasis
Child terms with annotated genes: Protein homeostasis > ubiquitin-proteasome system > N-degron pathways (23); Protein homeostasis > ubiquitin-proteasome system > ubiquitin-fold protein conjugation (581); Protein homeostasis > ubiquitin-proteasome system > ubiquitin-fold protein deconjugation (50); Protein homeostasis > ubiquitin-proteasome system > membrane-associated protein degradation (35); Protein homeostasis > ubiquitin-proteasome system > 26S proteasome (49)
